# Photosynthesis > photophosphorylation > chlororespiration > NADH dehydrogenase-like (NDH) complex > subcomplex B > component PnsB5/NDH18

Organism: Zoysia japonica ssp. nagirizaki
Source: MapMan bin assignment (PLAZA 5.0)

Genes assigned to this bin (2):
- Zjn_sc00009.1.g01790.1.sm.mkhc
- Zjn_sc00034.1.g02290.1.am.mkhc

Identifier: 1.1.8.1.3.5
Parent bin: Photosynthesis > photophosphorylation > chlororespiration > NADH dehydrogenase-like (NDH) complex > subcomplex B
